L-homocysteine biosynthesis in Kuraishia capsulata CBS 1993

Class: Amino-acid biosynthesis. Proteins placed by automatic annotation (unreviewed entries).

Sub-pathway: L-homocysteine from S-adenosyl-L-homocysteine
Step 1 of 1: adenosylhomocysteinase (EC 3.13.2.1). Genes: KUCA_T00005876001 (W6MVC3)
  S-adenosyl-L-homocysteine + H2O = L-homocysteine + adenosine [RHEA:21708]
